Organism: Actinomyces glycerinitolerans. Proteins placed by automatic annotation (unreviewed entries).

Other members. Genes: efp (ACGLYG10_2335, A0A1M4S1K8)

Pathway: polypeptide chain elongation (protein biosynthesis) in Actinomyces glycerinitolerans.
